Arginine biosynthesis in Ketobacter alkanivorans GI5

Genome GCF_002863865.1 (Gammaproteobacteria); 12 of 12 orthologous groups present.

- ArgA, N-acetylglutamate synthase (COG1246; EC 2.3.1.1): Kalk_RS13820 (WP_101894807.1, 444 aa)
- ArgJ, Glutamate N-acetyltransferase (ornithine transacetylase) (COG1364; EC 2.3.1.1;EC 2.3.1.35): Kalk_RS17495 (WP_101895477.1, 410 aa)
- ArgB, N-acetylglutamate kinase (COG0548; EC 2.7.2.8): Kalk_RS10265 (WP_101894159.1, 300 aa), Kalk_RS13820 (WP_101894807.1, 444 aa)
- ArgC, N-acetyl-gamma-glutamylphosphate reductase (COG0002; EC 1.2.1.38): Kalk_RS06565 (WP_101893428.1, 348 aa)
- ArgD, Acetylornithine aminotransferase (COG0160; EC 2.6.1.11): Kalk_RS02095 (WP_233716789.1, 418 aa), Kalk_RS09080 (WP_199768073.1, 434 aa)
- ArgD, Acetylornithine aminotransferase (COG4992; EC 2.6.1.11;EC 2.6.1.17): Kalk_RS19485 (WP_199767967.1, 393 aa)
- ArgE, Acetylornithine deacetylase (COG0624; EC 3.5.1.16): Kalk_RS04625 (WP_101893085.1, 381 aa)
- CarA, Carbamoylphosphate synthase small subunit (COG0505; EC 6.3.5.5): Kalk_RS06905 (WP_199768022.1, 378 aa)
- CarB, Carbamoylphosphate synthase large subunit (COG0458; EC 6.3.5.5): Kalk_RS06900 (WP_101893490.1, 1073 aa)
- ArgF, Ornithine carbamoyltransferase (COG0078; EC 2.1.3.3): Kalk_RS19480 (WP_101895846.1, 304 aa)
- ArgG, Argininosuccinate synthase (COG0137; EC 6.3.4.5): Kalk_RS19590 (WP_101895863.1, 406 aa)
- ArgH, Argininosuccinate lyase (COG0165; EC 4.3.2.1): Kalk_RS09165 (WP_101893942.1, 470 aa)
